Predicted complex DGKZ-FNTA-NAP1L4-PGGT1B and others
Organism: Homo sapiens
Complex Portal accession: CPX-13662

Components:
- FNTA (Protein farnesyltransferase/geranylgeranyltransferase type-1 subunit alpha, UniProt P49354)
- PGGT1B (Geranylgeranyl transferase type-1 subunit beta, UniProt P53609)
- DGKZ (Diacylglycerol kinase zeta, UniProt Q13574)
- PTP4A1 (Protein tyrosine phosphatase type IVA 1, UniProt Q93096)
- NAP1L4 (Nucleosome assembly protein 1-like 4, UniProt Q99733)

hu.MAP: huMAP3_06390.1
Evidence: machine learning method evidence used in automatic assertion (ECO:0008004)